Pathway: Pantothenate and CoA biosynthesis - Rhodoferax saidenbachensis
KEGG pathway rsb00770
Organism: Rhodoferax saidenbachensis (Prokaryotes > Bacteria > Betaproteobacteria > Rhodoferax)
Derived from the reference map by orthology, which does not show that the pathway is active here.
Only part of this genome's gene assignments is listed here.
Class: Metabolism > Metabolism of cofactors and vitamins

[Coenzyme A biosynthesis, pantothenate => CoA (module M00120, complete in this genome)]
1) Pantothenate => D-4'-Phosphopantothenate. Reaction R03018.
2) D-4'-Phosphopantothenate => (R)-4'-Phosphopantothenoyl-L-cysteine. CTP + D-4'-Phosphopantothenate + L-Cysteine <=> CMP + Diphosphate + (R)-4'-Phosphopantothenoyl-L-cysteine (R04231, EC 6.3.2.5). Catalysed by phosphopantothenoylcysteine decarboxylase / phosphopantothenate---cysteine ligase: RS694_13555.
3) (R)-4'-Phosphopantothenoyl-L-cysteine => Pantetheine 4'-phosphate. (R)-4'-Phosphopantothenoyl-L-cysteine <=> Pantetheine 4'-phosphate + CO2 (R03269, EC 4.1.1.36). Catalysed by phosphopantothenoylcysteine decarboxylase / phosphopantothenate---cysteine ligase: RS694_13555.
4) Pantetheine 4'-phosphate <=> Dephospho-CoA. ATP + Pantetheine 4'-phosphate <=> Diphosphate + Dephospho-CoA (R03035, EC 2.7.7.3). Catalysed by pantetheine-phosphate adenylyltransferase: RS694_04265.
5) Dephospho-CoA => CoA. Reaction R00130.

[Further reactions]
- L-Valine <=> 3-Methyl-2-oxobutanoic acid. L-Valine + 2-Oxoglutarate <=> 3-Methyl-2-oxobutanoic acid + L-Glutamate (R01214, EC 2.6.1.42). Catalysed by branched-chain amino acid aminotransferase: RS694_17755.
- CoA + Apo-[acyl-carrier protein] => Acyl-carrier protein + Adenosine 3',5'-bisphosphate. CoA + Apo-[acyl-carrier protein] <=> Adenosine 3',5'-bisphosphate + Acyl-carrier protein (R01625, EC 2.7.8.7). Catalysed by holo-[acyl-carrier protein] synthase: RS694_14535.
- Pyruvate => (S)-2-Acetolactate. (S)-2-Acetolactate + CO2 <=> 2 Pyruvate (R00226, EC 2.2.1.6). Catalysed by acetolactate synthase I/II/III large subunit: RS694_08850; acetolactate synthase I/III small subunit: RS694_07570.
- (R)-2,3-Dihydroxy-3-methylbutanoate => 3-Methyl-2-oxobutanoic acid. (R)-2,3-Dihydroxy-3-methylbutanoate <=> 3-Methyl-2-oxobutanoic acid + H2O (R04441, EC 4.2.1.9). Catalysed by dihydroxy-acid dehydratase: RS694_07750.

[Modules complete in this genome]
- Valine/isoleucine biosynthesis, pyruvate => valine / 2-oxobutanoate => isoleucine (M00019)
- Coenzyme A biosynthesis, pantothenate => CoA (M00120)
